7,8-dihydroneopterin triphosphate biosynthesis in Rickettsia montanensis str. OSU 85-930

Class: Cofactor biosynthesis. Proteins placed by automatic annotation (unreviewed entries).

Sub-pathway: 7,8-dihydroneopterin triphosphate from GTP
Step 1 of 1: GTP cyclohydrolase I (EC 3.5.4.16). Genes: folE (MCI_06835, H8KDG1)
  GTP + H2O = 7,8-dihydroneopterin 3'-triphosphate + formate + H(+) [RHEA:17473]
